A pathway in Bos taurus.

Interactions (the order is not curated; it follows the arrows of the diagram):
1. TGF-β binds TGFBR2
2. TGFBR2 modifies TGFBR1 {P}
3. SMAD3 is converted to (SMAD2 {P}, SMAD3 {P}) (catalysed by TGFBR1 {P})
4. (SMAD2 {P}, SMAD3 {P}) -- SMAD4 (this step binds SMAD2 {P}:SMAD3 {P}:SMAD4 complex)
5. WWTR1 -- SMAD2 {P}:SMAD3 {P}:SMAD4 complex (this step binds WWTR1:SMAD2 {P}:SMAD3 {P}:SMAD4 complex)
6. WWTR1 leads to WWTR1 {P}
7. YWHAG -- WWTR1 {P} (this step binds YWHAG:WWTR1 {P} complex)
8. WWTR1:SMAD2 {P}:SMAD3 {P}:SMAD4 complex leads to WWTR1:SMAD2 {P}:SMAD3 {P}:SMAD4 complex
9. WWTR1:SMAD2 {P}:SMAD3 {P}:SMAD4 complex binds POSTN [nucleus]
10. WWTR1:SMAD2 {P}:SMAD3 {P}:SMAD4 complex binds SPARC [nucleus]
11. WWTR1:SMAD2 {P}:SMAD3 {P}:SMAD4 complex binds SERPINE1 [nucleus]
12. WWTR1:SMAD2 {P}:SMAD3 {P}:SMAD4 complex binds CCN2 [nucleus]
13. POSTN [nucleus] -> POSTN [nucleus] (transcription/translation) (PMID 24727033)
14. POSTN [nucleus] leads to ECM degradation [nucleus] (dashed line)
15. SPARC [nucleus] -> SPARC [nucleus] (transcription/translation) (PMID 24727033)
16. SPARC [nucleus] leads to Cell adhesion [nucleus] (dashed line)
17. SERPINE1 [nucleus] -> SERPINE1 [nucleus] (transcription/translation) (PMID 22923731)
18. SERPINE1 [nucleus] leads to Proliferation [nucleus] (dashed line)
19. CCN2 [nucleus] -> CCN2 [nucleus] (transcription/translation) (PMID 22923731)
20. CCN2 [nucleus] leads to Migration [nucleus] (dashed line)
21. nucleus leads to ECM proteins (dashed line)
22. ECM proteins leads to ECM proteins

Also drawn, without a connecting line: TGFBR3; SMAD2

Genes and proteins (12): SERPINE1, WWTR1, SMAD3, SMAD2, TGFBR1, CCN2, SMAD4, SPARC, YWHAG, POSTN, TGFBR2, TGFBR3

This is the pathway: TGFB / Smad signaling
Bos taurus pathway, WikiPathways WP5382
This pathway was inferred from Homo sapiens pathway WP5382.gpml (WP5382_r129730) with a 91.0% conversion rate.
Classified as: trabecular meshwork cell; transforming growth factor-beta Smad dependent signaling pathway

Regulation of TGFβ/Smad Signaling Pathway in Trabecular Meshwork (TM) cells. In this pathway, TGF-β binds to the TGF-β-type II receptor, inducing the activation of the TGF-β-type-I receptor. This induces the phosphorylation of Smad2/3 proteins which form a complex with Smad4. The translocation of this complex to the nucleus is facilitated by the TAZ protein.  Once in the nucleous, it binds to SBEs (Smad Binding Elements), promoting the transcription of TGF-beta-response genes. The inhibition of this translocation instead occurs when phosphorylated TAZ protein interacts with 14-3-3 protein preventing the formation of complex TAZ-Smad. 
The translated ECM proteins are secreted by TM cells to the extracellular space.  
This pathway is based on Figure 4 of the publication “Mutual regulation of the Hippo/Wnt/LPA/TGF-β signaling pathways and their roles in glaucoma (Review)” by Xin Wang, Guoli Huai, Hailian Wang, Yuande Liu, Ping Qi, Wei Shi, Jie Peng, Hongji Yang, Shaoping Deng, and Yi Wang.

Diagram labels: extracellular space; cytoplasm; nucleus; Under pathological conditions, ECM proteins accumulates in the extracelullar space leading to an increase in the aqueous humor outflow resistance and ocular hypertension.; TGF-β response genes; ECM proteins
Notes on components:
- TGFBR3: TGFβ type III receptor has exclusively a supporting role.
References:
- Wordinger RJ et al. (2014) The role of TGF-β2 and bone morphogenetic proteins in the trabecular meshwork and glaucoma. J Ocul Pharmacol Ther. PMID 24517218
- Wang X et al. (2018) Mutual regulation of the Hippo/Wnt/LPA/TGF‑β signaling pathways and their roles in glaucoma (Review). Int J Mol Med. PMID 29286147
- Wallace DM et al. (2014) The role of matricellular proteins in glaucoma. Matrix Biol. PMID 24727033
- Horiguchi M et al. (2012) Matrix control of transforming growth factor-β function. J Biochem. PMID 22923731
- Walton KL et al. (2017) Targeting TGF-β Mediated SMAD Signaling for the Prevention of Fibrosis. Front Pharmacol. PMID 28769795
- Wilson SE (2021) TGF beta -1, -2 and -3 in the modulation of fibrosis in the cornea and other organs. Exp Eye Res. PMID 33894227
- Li H et al. (2022) Extracellular Matrix Stiffness and TGFβ2 Regulate YAP/TAZ Activity in Human Trabecular Meshwork Cells. Front Cell Dev Biol. PMID 35300422
- Hachana S et al. (2022) TGF-β Superfamily Signaling in the Eye: Implications for Ocular Pathologies. Cells. PMID 35954181